UDP-N-acetyl-alpha-D-glucosamine biosynthesis in Plantimonas leprariae

Class: Nucleotide-sugar biosynthesis. Proteins placed by automatic annotation (unreviewed entries).

Sub-pathway: UDP-N-acetyl-alpha-D-glucosamine from N-acetyl-alpha-D-glucosamine 1-phosphate
Step 1 of 1: UDP-N-acetylglucosamine diphosphorylase (EC 2.7.7.23); glucosamine-1-phosphate N-acetyltransferase (EC 2.3.1.157). Genes: glmU (F6X38_02605, A0A7V7PRX2)
  N-acetyl-alpha-D-glucosamine 1-phosphate + UTP + H(+) = UDP-N-acetyl-alpha-D-glucosamine + diphosphate [RHEA:13509]
  alpha-D-glucosamine 1-phosphate + acetyl-CoA = N-acetyl-alpha-D-glucosamine 1-phosphate + CoA + H(+) [RHEA:13725]
